AMP biosynthesis via de novo pathway in Diacronema lutheri

Class: Purine metabolism. Proteins placed by automatic annotation (unreviewed entries).

Sub-pathway: AMP from IMP
Step 1 of 2: adenylosuccinate synthase (EC 6.3.4.4). Genes: KFE25_000670 (A0A8J5XP33)
  IMP + L-aspartate + GTP = N(6)-(1,2-dicarboxyethyl)-AMP + GDP + phosphate + 2 H(+) [RHEA:15753]
Step 2 of 2: adenylosuccinate lyase (EC 4.3.2.2). Genes: KFE25_000424 (A0A8J6CGW5)
  N(6)-(1,2-dicarboxyethyl)-AMP = fumarate + AMP [RHEA:16853]
  (2S)-2-[5-amino-1-(5-phospho-beta-D-ribosyl)imidazole-4-carboxamido]succinate = 5-amino-1-(5-phospho-beta-D-ribosyl)imidazole-4-carboxamide + fumarate [RHEA:23920]
